One subsystem of Gut microbiome atlas model msp_1472c, a genome-scale metabolic model of unclassified Paraeggerthella (metagenomic species pangenome msp_1472c): 3 reactions.
The model file names no subsystems; reactions are grouped by the subsystem or pathway that their identifiers have in BiGG, VMH, KEGG or MetaCyc, so a group may be only a fragment of its pathway.

reaction | equation | compartment | EC | gene rule | PMID
cis-1,2-dihydroxycyclohexa-3,5-diene-1-carboxylate:NAD+ | NAD + cis-1,2-dihydroxybenzoate → NADH + CO2 + Catechol | cytosol | 1.3.1.25 | - | -
4-hydroxybenzoate,NADPH:oxygen oxidoreductase (1-hydroxylating, | NADPH + O2 + 2 H+ + 4-Hydroxybenzoate → H2O + NADP + CO2 + Quinol | cytosol | 1.14.13.64 | - | -
Glutaconyl-1-CoA carboxy-lyase | H+ + Glutaconyl-1-CoA → CO2 + Crotonyl-CoA | cytosol | 4.1.1.70 | - | -

Subsystem: Benzoate degradation